Organism: Parasteatoda tepidariorum. Proteins placed by automatic annotation (unreviewed entries).

Sub-pathway: nicotinate D-ribonucleotide from nicotinate
Step 1 of 1: nicotinate phosphoribosyltransferase (EC 6.3.4.21). Genes: A0A2L2YXE2
  5-phospho-alpha-D-ribose 1-diphosphate + nicotinate + ATP + H2O = nicotinate beta-D-ribonucleotide + ADP + phosphate + diphosphate [RHEA:36163]

Pathway: NAD(+) biosynthesis (cofactor biosynthesis) in Parasteatoda tepidariorum.
